Isoleucine, leucine, valine biosynthesis in Desulfitobacterium hafniense Y51

Genome GCF_000010045.1 (Clostridia); 10 of 11 orthologous groups present.

- IlvA, Threonine deaminase (COG1171; EC 4.3.1.19): DSY_RS09590 (WP_005812104.1, 406 aa), DSY_RS22530 (WP_041272642.1, 404 aa), DSY_RS22930 (WP_005807750.1, 415 aa)
  L-threonine = 2-oxobutanoate + NH4(+)
- IlvB, Acetolactate synthase large subunit (COG0028; EC 2.2.1.6): DSY_RS00095 (WP_011458814.1, 580 aa), DSY_RS01360 (WP_005808155.1, 578 aa), DSY_RS07260 (WP_005816732.1, 561 aa), DSY_RS13205 (WP_015944692.1, 563 aa), DSY_RS22110 (WP_011461641.1, 591 aa), DSY_RS25280 (WP_015945362.1, 581 aa)
  2 pyruvate + H(+) = (2S)-2-acetolactate + CO2
- IlvH, Acetolactate synthase small subunit (COG0440; EC 2.2.1.6): DSY_RS00090 (WP_041272158.1, 166 aa), DSY_RS07265 (WP_005816731.1, 159 aa), DSY_RS13200 (WP_005810756.1, 164 aa)
  2 pyruvate + H(+) = (2S)-2-acetolactate + CO2
- IlvC, Ketol-acid reductoisomerase (COG0059; EC 1.1.1.86): DSY_RS07270 (WP_005816729.1, 333 aa)
  (1) (2R)-2,3-dihydroxy-3-methylbutanoate + NADP(+) = (2S)-2-acetolactate + NADPH + H(+). (2) (2R,3R)-2,3-dihydroxy-3-methylpentanoate + NADP(+) = (S)-2-ethyl-2-hydroxy-3-oxobutanoate + NADPH + H(+)
- IlvD, Dihydroxyacid dehydratase (COG0129; EC 4.2.1.9): DSY_RS07255 (WP_041272307.1, 563 aa), DSY_RS18390 (WP_011461126.1, 556 aa)
  (2R)-2,3-dihydroxy-3-methylbutanoate = 3-methyl-2-oxobutanoate + H2O
- LeuA, Isopropylmalate synthase (COG0119; EC 2.3.3.13): DSY_RS05245 (WP_005814048.1, 404 aa), DSY_RS17640 (WP_011461003.1, 547 aa), DSY_RS20625 (WP_011461443.1, 387 aa), DSY_RS22630 (WP_011461713.1, 377 aa), DSY_RS22885 (WP_011461751.1, 557 aa)
  3-methyl-2-oxobutanoate + acetyl-CoA + H2O = (2S)-2-isopropylmalate + CoA + H(+)
- LeuC, 3-isopropylmalate dehydratase large subunit (COG0065; EC 4.2.1.33): DSY_RS07275 (WP_026198993.1, 421 aa)
  (2R,3S)-3-isopropylmalate = (2S)-2-isopropylmalate
- LeuD, 3-isopropylmalate dehydratase small subunit (COG0066; EC 4.2.1.33): DSY_RS07280 (WP_005816726.1, 162 aa)
  (2R,3S)-3-isopropylmalate = (2S)-2-isopropylmalate
- IlvE, Branched-chain amino acid aminotransferase (COG0115; EC 2.6.1.42): DSY_RS07250 (WP_005816735.1, 293 aa), DSY_RS17395 (WP_011460959.1, 295 aa), DSY_RS17465 (WP_011460971.1, 271 aa)
  L-leucine + 2-oxoglutarate = 4-methyl-2-oxopentanoate + L-glutamate
- AspB, Alanine aminotransferase (COG0436; EC 2.6.1.2): DSY_RS06500 (WP_011459580.1, 398 aa), DSY_RS06930 (WP_011459619.1, 387 aa), DSY_RS09515 (WP_005812135.1, 429 aa), DSY_RS10255 (WP_041272338.1, 388 aa), DSY_RS18120 (WP_011461084.1, 411 aa), DSY_RS25425 (WP_041272771.1, 407 aa)
  L-alanine + 2-oxoglutarate = pyruvate + L-glutamate
Not found in this genome: TyrB (COG1448)
